MapMan bin: Protein homeostasis > ubiquitin-proteasome system > membrane-associated protein degradation > ER-associated protein degradation (ERAD) > HRD1 E3 ubiquitin ligase complex > associated plant-specific component PAWH
Species: Medicago truncatula
Database: MapMan bin assignment (PLAZA 5.0)
Identifier: 19.2.4.2.1.6
Parent bin: Protein homeostasis > ubiquitin-proteasome system > membrane-associated protein degradation > ER-associated protein degradation (ERAD) > HRD1 E3 ubiquitin ligase complex

Genes assigned to this bin (1):
- Medtr4g100740
